Organism: Leptospira brenneri. Proteins placed by automatic annotation (unreviewed entries).

Sub-pathway: pyridoxine 5'-phosphate from D-erythrose 4-phosphate
Step 3 of 5: phosphoserine transaminase (EC 2.6.1.52). Genes: serC (EHQ30_00485, A0A5F1Z750)
  4-(phosphooxy)-L-threonine + 2-oxoglutarate = (R)-3-hydroxy-2-oxo-4-phosphooxybutanoate + L-glutamate [RHEA:16573]
  O-phospho-L-serine + 2-oxoglutarate = 3-phosphooxypyruvate + L-glutamate [RHEA:14329]
Step 5 of 5: pyridoxine 5'-phosphate synthase (EC 2.6.99.2). Genes: pdxJ (EHQ30_08070, A0A5F1ZB29)
  3-amino-2-oxopropyl phosphate + 1-deoxy-D-xylulose 5-phosphate = pyridoxine 5'-phosphate + phosphate + 2 H2O + H(+) [RHEA:15265]

Pathway: pyridoxine 5'-phosphate biosynthesis (cofactor biosynthesis) in Leptospira brenneri.
